One subsystem of EMBL GEMs Planktothrix paucivesiculata PCC 9631, a genome-scale metabolic model of Planktothrix paucivesiculata PCC 9631: 3 reactions and 5 genes.
The model file names no subsystems; reactions are grouped by the subsystem or pathway that their identifiers have in BiGG, VMH, KEGG or MetaCyc, so a group may be only a fragment of its pathway.

1. Glycerol-3-phosphate dehydrogenase (FAD), EC 1.1.99.5
   Flavin adenine dinucleotide oxidized + Glycerol 3-phosphate => Dihydroxyacetone phosphate + Flavin adenine dinucleotide reduced  (cytosol)
   Genes: WP_083621296.1

2. Inositol 2-dehydrogenase, EC 1.1.1.18
   Myo-Inositol + Nicotinamide adenine dinucleotide => H+ + Nicotinamide adenine dinucleotide - reduced + 2-Inosose  (cytosol)
   Genes: WP_083618816.1 or WP_083624531.1

3. Ribulose-bisphosphate carboxylase, EC 4.1.1.39
   CO2 + H2O + D-Ribulose 1,5-bisphosphate => 2 3-Phospho-D-glycerate + 2 H+  (cytosol)
   Genes: WP_083621900.1 and WP_083621904.1

Subsystem: Central Metabolism